# Valine, leucine and isoleucine biosynthesis - Janthinobacterium aestuarii
KEGG pathway jae00290
Organism: Janthinobacterium aestuarii (Prokaryotes > Bacteria > Betaproteobacteria > Janthinobacterium)
Derived from the reference map by orthology, which does not show that the pathway is active here.
Only part of this genome's gene assignments is listed here.
Class: Metabolism > Amino acid metabolism

Valine/isoleucine biosynthesis, pyruvate => valine / 2-oxobutanoate => isoleucine (module M00019, complete in this genome):
1) Pyruvate => (S)-2-Acetolactate. (S)-2-Acetolactate + CO2 <=> 2 Pyruvate (R00226, EC 2.2.1.6). Catalysed by acetolactate synthase I/III small subunit: ilvN (OPV09_21210).
2) (S)-2-Acetolactate <=> 3-Hydroxy-3-methyl-2-oxobutanoic acid (R05071, EC 1.1.1.86). Catalysed by ketol-acid reductoisomerase: ilvC (OPV09_21205).
3) 3-Hydroxy-3-methyl-2-oxobutanoic acid <=> (R)-2,3-Dihydroxy-3-methylbutanoate. (R)-2,3-Dihydroxy-3-methylbutanoate + NADP+ <=> 3-Hydroxy-3-methyl-2-oxobutanoic acid + NADPH + H+ (R04440, EC 1.1.1.86). Catalysed by ketol-acid reductoisomerase: ilvC.
Alternative to steps 2-3: (S)-2-Acetolactate => (R)-2,3-Dihydroxy-3-methylbutanoate. (R)-2,3-Dihydroxy-3-methylbutanoate + NADP+ <=> (S)-2-Acetolactate + NADPH + H+ (R04439, EC 1.1.1.86). Catalysed by ketol-acid reductoisomerase: ilvC.
4) (R)-2,3-Dihydroxy-3-methylbutanoate => 3-Methyl-2-oxobutanoic acid. (R)-2,3-Dihydroxy-3-methylbutanoate <=> 3-Methyl-2-oxobutanoic acid + H2O (R04441, EC 4.2.1.9). Catalysed by dihydroxy-acid dehydratase: ilvD (OPV09_24270).
5) 3-Methyl-2-oxobutanoic acid => L-Valine. Reaction R01214.
6) New starting compound: 2-Oxobutanoate => (S)-2-Aceto-2-hydroxybutanoate. Pyruvate + 2-Oxobutanoate <=> (S)-2-Aceto-2-hydroxybutanoate + CO2 (R08648, EC 2.2.1.6). Catalysed by acetolactate synthase I/III small subunit: ilvN.
7) (S)-2-Aceto-2-hydroxybutanoate <=> (R)-3-Hydroxy-3-methyl-2-oxopentanoate (R05069, EC 1.1.1.86). Catalysed by ketol-acid reductoisomerase: ilvC.
8) (R)-3-Hydroxy-3-methyl-2-oxopentanoate <=> (R)-2,3-Dihydroxy-3-methylpentanoate. (R)-2,3-Dihydroxy-3-methylpentanoate + NADP+ <=> (R)-3-Hydroxy-3-methyl-2-oxopentanoate + NADPH + H+ (R05068, EC 1.1.1.86). Catalysed by ketol-acid reductoisomerase: ilvC.
9) (R)-2,3-Dihydroxy-3-methylpentanoate => (S)-3-Methyl-2-oxopentanoic acid. (R)-2,3-Dihydroxy-3-methylpentanoate <=> (S)-3-Methyl-2-oxopentanoic acid + H2O (R05070, EC 4.2.1.9). Catalysed by dihydroxy-acid dehydratase: ilvD.
10) (S)-3-Methyl-2-oxopentanoic acid => L-Isoleucine. Reaction R02199.

Leucine biosynthesis, 2-oxoisovalerate => 2-oxoisocaproate (module M00432, complete in this genome):
1) 3-Methyl-2-oxobutanoic acid + Acetyl-CoA => alpha-Isopropylmalate. Reaction R01213.
2) alpha-Isopropylmalate <=> (2R,3S)-3-Isopropylmalate. alpha-Isopropylmalate <=> 2-Isopropylmaleate + H2O (R03968, EC 4.2.1.33). Catalysed by 3-isopropylmalate/(R)-2-methylmalate dehydratase large subunit: leuC (OPV09_22570); 3-isopropylmalate/(R)-2-methylmalate dehydratase small subunit: leuD (OPV09_22560). Then: (2R,3S)-3-Isopropylmalate <=> 2-Isopropylmaleate + H2O (R04001, EC 4.2.1.33). Catalysed by 3-isopropylmalate/(R)-2-methylmalate dehydratase large subunit: leuC; 3-isopropylmalate/(R)-2-methylmalate dehydratase small subunit: leuD.
3) (2R,3S)-3-Isopropylmalate => 4-Methyl-2-oxopentanoate. (2R,3S)-3-Isopropylmalate + NAD+ <=> (2S)-2-Isopropyl-3-oxosuccinate + NADH + H+ (R04426, EC 1.1.1.85). Catalysed by 3-isopropylmalate dehydrogenase: leuB (OPV09_22555). Then: 4-Methyl-2-oxopentanoate + CO2 <=> (2S)-2-Isopropyl-3-oxosuccinate (R01652). Non-enzymatic.

Isoleucine biosynthesis, pyruvate => 2-oxobutanoate (module M00535, partly present):
1) Pyruvate => (R)-2-Methylmalate. Reaction R07399.
2) (R)-2-Methylmalate => 2-Methylmaleate. (R)-2-Methylmalate <=> 2-Methylmaleate + H2O (R03896, EC 4.2.1.35). Catalysed by 3-isopropylmalate/(R)-2-methylmalate dehydratase large subunit: leuC; 3-isopropylmalate/(R)-2-methylmalate dehydratase small subunit: leuD.
3) 2-Methylmaleate => D-erythro-3-Methylmalate. 2-Methylmaleate + H2O <=> D-erythro-3-Methylmalate (R03898, EC 4.2.1.35). Catalysed by 3-isopropylmalate/(R)-2-methylmalate dehydratase large subunit: leuC; 3-isopropylmalate/(R)-2-methylmalate dehydratase small subunit: leuD.
4) D-erythro-3-Methylmalate => 2-Oxobutanoate. 2-Oxobutanoate + CO2 + NADH + H+ <=> D-erythro-3-Methylmalate + NAD+ (R00994, EC 1.1.1.85). Catalysed by 3-isopropylmalate dehydrogenase: leuB.

Further reactions:
L-Threonine => 2-Oxobutanoate. L-Threonine <=> 2-Oxobutanoate + Ammonia (R00996, EC 4.3.1.19). Catalysed by threonine dehydratase: ilvA (OPV09_03925).

Modules complete in this genome:
Valine/isoleucine biosynthesis, pyruvate => valine / 2-oxobutanoate => isoleucine (M00019)
Isoleucine biosynthesis, threonine => 2-oxobutanoate => isoleucine (M00570)
Leucine biosynthesis, 2-oxoisovalerate => 2-oxoisocaproate (M00432)
